Transport, extracellular in Devosia lucknowensis L15
Subsystem of EMBL GEMs Devosia lucknowensis L15, a genome-scale metabolic model of Devosia lucknowensis L15. It holds 22 reactions and 19 genes.
The model file names no subsystems; reactions are grouped by the subsystem or pathway that their identifiers have in BiGG, VMH, KEGG or MetaCyc, so a group may be only a fragment of its pathway.

1. 4 aminobutyrate reversible transport in via proton symport
   4-Aminobutanoate [extracellular space] + H+ [extracellular space] ⇌ 4-Aminobutanoate [cytosol] + H+ [cytosol]

2. Acetoacetate transport via proton symport
   Acetoacetate [extracellular space] + H+ [extracellular space] ⇌ Acetoacetate [cytosol] + H+ [cytosol]

3. Acetaldehyde reversible transport
   Acetaldehyde [extracellular space] ⇌ Acetaldehyde [cytosol]
   Genes: none (spontaneous)

4. Benzoate transport (diffusion)
   Benzoate [extracellular space] ⇌ Benzoate [cytosol]
   Genes: none (spontaneous)

5. Choline transport via proton symport
   Choline [extracellular space] + H+ [extracellular space] ⇌ Choline [cytosol] + H+ [cytosol]
   Genes: WP_086471897.1

6. CO2 transporter via diffusion
   CO2 [extracellular space] ⇌ CO2 [cytosol]
   Genes: none (spontaneous)

7. Deoxyribose transport via ABC system
   ATP [cytosol] + H2O [cytosol] + Deoxyribose [extracellular space] → ADP [cytosol] + H+ [cytosol] + Phosphate [cytosol] + Deoxyribose [cytosol]

8. Glycolate transport via proton symport, reversible
   Glycolate [extracellular space] + H+ [extracellular space] ⇌ Glycolate [cytosol] + H+ [cytosol]

9. H2O transport via diffusion
   H2O [extracellular space] ⇌ H2O [cytosol]
   Genes: none (spontaneous)

10. H2St
   Hydrogen sulfide [extracellular space] ⇌ Hydrogen sulfide [cytosol]
   Genes: none (spontaneous)

11. Potassium reversible transport  via proton symport
   H+ [extracellular space] + Potassium [extracellular space] → H+ [cytosol] + Potassium [cytosol]
   Genes: WP_086469894.1

12. L lactate reversible transport via proton symport
   H+ [extracellular space] + L-Lactate [extracellular space] ⇌ H+ [cytosol] + L-Lactate [cytosol]
   Genes: WP_086469775.1

13. Maltotetraose transport via ABC system, EC 3.6.3
   ATP [cytosol] + H2O [cytosol] + Maltotetraose [extracellular space] → ADP [cytosol] + H+ [cytosol] + Maltotetraose [cytosol] + Phosphate [cytosol]
   Genes: WP_086469024.1 and WP_086469026.1 and WP_086470994.1

14. Sodium proton antiporter  HNA is 11
   Sodium [cytosol] + H+ [extracellular space] → H+ [cytosol] + Sodium [extracellular space]
   Genes: WP_086468903.1 or WP_086468904.1 or WP_086468905.1 or WP_086468906.1 or WP_086468908.1 or WP_086469295.1 or WP_086469299.1 or WP_086470461.1

15. Ammonia reversible transport
   Ammonium [extracellular space] ⇌ Ammonium [cytosol]
   Genes: WP_086471425.1 or WP_086471427.1 (can also be spontaneous)

16. O2 transport  diffusion
   O2 [extracellular space] ⇌ O2 [cytosol]
   Genes: none (spontaneous)

17. Phosphate reversible transport via symport
   H+ [extracellular space] + Phosphate [extracellular space] ⇌ H+ [cytosol] + Phosphate [cytosol]
   Genes: WP_086469963.1

18. Pantothenate sodium symporter
   Sodium [extracellular space] + (R)-Pantothenate [extracellular space] ⇌ Sodium [cytosol] + (R)-Pantothenate [cytosol]

19. Pyruvate transport in via proton symport
   H+ [extracellular space] + Pyruvate [extracellular space] ⇌ H+ [cytosol] + Pyruvate [cytosol]
   Genes: WP_086469775.1

20. SO4t4 2
   2 Sodium [extracellular space] + Sulfate [extracellular space] → 2 Sodium [cytosol] + Sulfate [cytosol]
   Genes: WP_086469582.1

21. Spermidine transport out via proton antiport
   Spermidine [cytosol] + H+ [extracellular space] → H+ [cytosol] + Spermidine [extracellular space]
   Genes: WP_086469731.1

22. Succinate transport via proton symport
   H+ [extracellular space] + Succinate [extracellular space] ⇌ H+ [cytosol] + Succinate [cytosol]